Ligand: dsc2l
Organism: Danio rerio
Protein name: Desmocollin 2-like protein

Receptors in cell-cell communication lists:
si:ch73-74h11.1: listed by CellChatDB, ConnectomeDB2025; DESMOSOME signalling; cell-cell contact; inferred from the human pair; PMID 27298358
dsc2l (Desmocollin 2-like protein): listed by ConnectomeDB2025; inferred from the human pair; PMID 21098030
dsg2.1 (Desmoglein-2.1): listed by ConnectomeDB2025; inferred from the human pair; PMID 27298358